Coenzyme A biosynthesis in Paenibacillus pectinilyticus

Class: Cofactor biosynthesis. Proteins placed by automatic annotation (unreviewed entries).

Sub-pathway: CoA from (R)-pantothenate
Step 1 of 5: pantothenate kinase (EC 2.7.1.33). Genes: coaX (A8709_01190, A0A1C0ZZ15)
  (R)-pantothenate + ATP = (R)-4'-phosphopantothenate + ADP + H(+) [RHEA:16373]
Step 3 of 5: phosphopantothenoylcysteine decarboxylase (EC 4.1.1.36); phosphopantothenate--cysteine ligase (CTP) (EC 6.3.2.5). Genes: coaBC (A8709_23560, A0A1C1A8N4)
  N-[(R)-4-phosphopantothenoyl]-L-cysteine + H(+) = (R)-4'-phosphopantetheine + CO2 [RHEA:16793]
  (R)-4'-phosphopantothenate + L-cysteine + CTP = N-[(R)-4-phosphopantothenoyl]-L-cysteine + CMP + diphosphate + H(+) [RHEA:19397]
Step 4 of 5: pantetheine-phosphate adenylyltransferase (EC 2.7.7.3). Genes: coaD (A8709_20000, A0A1C1A0E5)
  (R)-4'-phosphopantetheine + ATP + H(+) = 3'-dephospho-CoA + diphosphate [RHEA:19801]
Step 5 of 5: dephospho-CoA kinase (EC 2.7.1.24). Genes: coaE (A8709_28655, A0A1C0ZUR0)
  3'-dephospho-CoA + ATP = ADP + CoA + H(+) [RHEA:18245]
